Spermidine biosynthesis in Thermococcus barophilus MP

Class: Amine and polyamine biosynthesis. Proteins placed by automatic annotation (unreviewed entries).

Sub-pathway: spermidine from putrescine
Step 1 of 1: spermidine synthase (EC 2.5.1.16). Genes: speE (TERMP_01342, F0LHJ0)
  S-adenosyl 3-(methylsulfanyl)propylamine + putrescine = S-methyl-5'-thioadenosine + spermidine + H(+) [RHEA:12721]
